Pathway: Ribosome - Rhodoluna lacicola
KEGG pathway rla03010
Organism: Rhodoluna lacicola (Prokaryotes > Bacteria > Actinomycetota > Rhodoluna)
Derived from the reference map by orthology, which does not show that the pathway is active here.
Class: Genetic Information Processing > Translation

[Genes]
  Rhola_00007690: Ribosomal protein S1 [K02945]
  Rhola_00005210: ribosomal protein S2, bacterial type [K02967]
  Rhola_00012340: ribosomal protein S3, bacterial type [K02982]
  Rhola_00007240: ribosomal protein S4, bacterial/organelle type [K02986]
  Rhola_00012240: ribosomal protein S5, bacterial/organelle type [K02988]
  Rhola_00013920: ribosomal protein S6 [K02990]
  Rhola_00012470: ribosomal protein S7, bacterial/organelle [K02992]
  Rhola_00012270: Ribosomal protein S8 [K02994]
  Rhola_00012100: Ribosomal protein S9 [K02996]
  Rhola_00012410: ribosomal protein S10, bacterial/organelle [K02946]
  Rhola_00012150: 30S ribosomal protein S11 [K02948]
  Rhola_00012480: ribosomal protein S12, bacterial/organelle [K02950]
  Rhola_00012160: 30S ribosomal protein S13 [K02952]
  Rhola_00013720: Ribosomal protein S14 [K02954]
  Rhola_00004610: ribosomal protein S15, bacterial/organelle [K02956]
  Rhola_00009020: ribosomal protein S16 [K02959]
  Rhola_00012310: 30S ribosomal protein S17 [K02961]
  Rhola_00013900: ribosomal protein S18 [K02963]
  Rhola_00012360: ribosomal protein S19, bacterial/organelle [K02965]
  Rhola_00006120: ribosomal protein S20 [K02968]
  Rhola_00002380: ribosomal protein L1, bacterial/chloroplast [K02863]
  Rhola_00012370: ribosomal protein L2, bacterial/organellar [K02886]
  Rhola_00012400: 50S ribosomal protein L3, bacterial [K02906]
  Rhola_00012390: 50S ribosomal protein L4, bacterial/organelle [K02926]
  Rhola_00012280: Ribosomal protein L5 [K02931]
  Rhola_00012260: ribosomal protein L6, bacterial type [K02933]
  Rhola_00002510: ribosomal protein L7/L12 [K02935]
  Rhola_00013890: ribosomal protein L9 [K02939]
  Rhola_00002500: Ribosomal protein L10 [K02864]
  Rhola_00002370: 50S ribosomal protein L11 [K02867]
  Rhola_00012110: ribosomal protein L13, bacterial type [K02871]
  Rhola_00012300: ribosomal protein L14, bacterial/organelle [K02874]
  Rhola_00012220: ribosomal protein L15, bacterial/organelle [K02876]
  Rhola_00012330: ribosomal protein L16, bacterial/organelle [K02878]
  Rhola_00012130: ribosomal protein L17 [K02879]
  Rhola_00012250: ribosomal protein L18, bacterial type [K02881]
  Rhola_00005120: ribosomal protein L19, bacterial type [K02884]
  Rhola_00004940: ribosomal protein L20 [K02887]
  Rhola_00005890: ribosomal protein L21 [K02888]
  Rhola_00012350: ribosomal protein L22, bacterial type [K02890]
  Rhola_00012380: Ribosomal protein L23 [K02892]
  Rhola_00012290: ribosomal protein L24, bacterial/organelle [K02895]
  Rhola_00010130: ribosomal protein L25, Ctc-form [K02897]
  Rhola_00005900: ribosomal protein L27 [K02899]
  Rhola_00013740: ribosomal protein L28 [K02902]
  Rhola_00012320: ribosomal protein L29 [K02904]
  Rhola_00012230: ribosomal protein L30, bacterial/organelle [K02907]
  Rhola_00008060: ribosomal protein L31 [K02909]
  Rhola_00009080: ribosomal protein L32 [K02911]
  Rhola_00013730: ribosomal protein L33, bacterial type [K02913]
  Rhola_00014080: Ribosomal protein L34 [K02914]
  Rhola_00004930: ribosomal protein L35 [K02916]
  Rhola_00012170: ribosomal protein L36, bacterial type [K02919]
  Rhola_00005040: 16S ribosomal RNA [K01977]
  Rhola_00005050: 23S ribosomal RNA [K01980]
  Rhola_00005060: 5S ribosomal RNA [K01985]
